Lelliottia_amnigena_S37_bc37_testmultiplegenomes (TheMEMOLab/SalmonMicrobialGenomeAtlas_SMGA): Glyoxylate and dicarboxylate metabolism
Organism: Lelliottia amnigena
9 reactions and 35 genes.

1. Formate Dehydrogenase (FDH), EC 1.2.1.2
   Formate + Nicotinamide adenine dinucleotide => Carbon dioxide + Nicotinamide adenine dinucleotide - reduced  (cytosol)
   Genes: (Lelliottia_amnigena_S37_bc37__testmultiplegenomes.RAST.CDS.3770 or Lelliottia_amnigena_S37_bc37__testmultiplegenomes.RAST.CDS.3028) or Lelliottia_amnigena_S37_bc37__testmultiplegenomes.RAST.CDS.1779 or (Lelliottia_amnigena_S37_bc37__testmultiplegenomes.RAST.CDS.3774 or Lelliottia_amnigena_S37_bc37__testmultiplegenomes.RAST.CDS.3777 or Lelliottia_amnigena_S37_bc37__testmultiplegenomes.RAST.CDS.3775 or Lelliottia_amnigena_S37_bc37__testmultiplegenomes.RAST.CDS.3776) or (Lelliottia_amnigena_S37_bc37__testmultiplegenomes.RAST.CDS.4251 or Lelliottia_amnigena_S37_bc37__testmultiplegenomes.RAST.CDS.4250 or Lelliottia_amnigena_S37_bc37__testmultiplegenomes.RAST.CDS.4252) or (Lelliottia_amnigena_S37_bc37__testmultiplegenomes.RAST.CDS.3024 or Lelliottia_amnigena_S37_bc37__testmultiplegenomes.RAST.CDS.3025 or Lelliottia_amnigena_S37_bc37__testmultiplegenomes.RAST.CDS.1784 or Lelliottia_amnigena_S37_bc37__testmultiplegenomes.RAST.CDS.1782 or Lelliottia_amnigena_S37_bc37__testmultiplegenomes.RAST.CDS.1785 or Lelliottia_amnigena_S37_bc37__testmultiplegenomes.RAST.CDS.3023 or Lelliottia_amnigena_S37_bc37__testmultiplegenomes.RAST.CDS.1783) or (Lelliottia_amnigena_S37_bc37__testmultiplegenomes.RAST.CDS.3027 or Lelliottia_amnigena_S37_bc37__testmultiplegenomes.RAST.CDS.3771 or Lelliottia_amnigena_S37_bc37__testmultiplegenomes.RAST.CDS.3773 or Lelliottia_amnigena_S37_bc37__testmultiplegenomes.RAST.CDS.3772) or (Lelliottia_amnigena_S37_bc37__testmultiplegenomes.RAST.CDS.1780 or Lelliottia_amnigena_S37_bc37__testmultiplegenomes.RAST.CDS.1781)

2. Glycolaldehyde dehydrogenase (GCALDDr)
   glycolaldehyde + Water + Nicotinamide adenine dinucleotide <=> glycolate + 2 proton + Nicotinamide adenine dinucleotide - reduced  (cytosol)
   Genes: Lelliottia_amnigena_S37_bc37__testmultiplegenomes.RAST.CDS.3463

3. Glyoxylate synthase, reversible (GLXS)
   Coenzyme A + proton + L-malate <=> Acetyl-CoA + glyoxylate + Water  (cytosol)
   Genes: Lelliottia_amnigena_S37_bc37__testmultiplegenomes.RAST.CDS.1355 or Lelliottia_amnigena_S37_bc37__testmultiplegenomes.RAST.CDS.1354 or Lelliottia_amnigena_S37_bc37__testmultiplegenomes.RAST.CDS.1353

4. Glyoxylate Oxidase (GLXO1)
   glyoxylate + Water + Nicotinamide adenine dinucleotide => 2 proton + Nicotinamide adenine dinucleotide - reduced + oxalate(2-)  (cytosol)
   Genes: Lelliottia_amnigena_S37_bc37__testmultiplegenomes.RAST.CDS.1462

5. Glycolate dehydrogenase (NAD) (GLYCLTDx), EC 1.1.1.26, 1.1.1.29, 1.1.1.79
   glyoxylate + proton + Nicotinamide adenine dinucleotide - reduced => glycolate + Nicotinamide adenine dinucleotide  (cytosol)
   Genes: Lelliottia_amnigena_S37_bc37__testmultiplegenomes.RAST.CDS.6713 or Lelliottia_amnigena_S37_bc37__testmultiplegenomes.RAST.CDS.6714

6. Phosphoglycolate Phosphatase (PGLYCP), EC 3.1.3.18
   2-phosphonatoglycolate(3-) + Water => glycolate + hydrogenphosphate  (cytosol)
   Genes: Lelliottia_amnigena_S37_bc37__testmultiplegenomes.RAST.CDS.2306

7. tartronate semialdehyde reductase irreversible (TRSAR)
   2-Hydroxy-3-oxopropanoate + proton + Nicotinamide adenine dinucleotide - reduced => D-glycerate + Nicotinamide adenine dinucleotide  (cytosol)
   Genes: Lelliottia_amnigena_S37_bc37__testmultiplegenomes.RAST.CDS.2687 or Lelliottia_amnigena_S37_bc37__testmultiplegenomes.RAST.CDS.2686

8. Glycerate Kinase (GLYCK2), EC 2.7.1.165, 2.7.1.31
   ATP + D-glycerate => D-Glycerate 2-phosphate + ADP + proton  (cytosol)
   Genes: Lelliottia_amnigena_S37_bc37__testmultiplegenomes.RAST.CDS.2688 or Lelliottia_amnigena_S37_bc37__testmultiplegenomes.RAST.CDS.2689

9. tartronate semialdehyde reductase, NADP (TRSARry)
   2-Hydroxy-3-oxopropanoate + proton + Nicotinamide adenine dinucleotide phosphate - reduced <=> D-glycerate + Nicotinamide adenine dinucleotide phosphate  (cytosol)
   Genes: Lelliottia_amnigena_S37_bc37__testmultiplegenomes.RAST.CDS.2687 or Lelliottia_amnigena_S37_bc37__testmultiplegenomes.RAST.CDS.2686